Ribosome 50S subunit in Streptacidiphilus P02-A3a

Genome GCF_014084105.1 (Actinomycetota); 33 of 33 orthologous groups present.

- RplA, Ribosomal protein L1 (COG0081): GXP74_RS35330 (WP_182455306.1, 240 aa)
- RplB, Ribosomal protein L2 (COG0090): GXP74_RS35195 (WP_182455282.1, 278 aa)
- RplC, Ribosomal protein L3 (COG0087): GXP74_RS35210 (WP_182455285.1, 214 aa)
- RplD, Ribosomal protein L4 (COG0088): GXP74_RS35205 (WP_182455284.1, 225 aa)
- RplE, Ribosomal protein L5 (COG0094): GXP74_RS35150 (WP_182455278.1, 189 aa)
- RplF, Ribosomal protein L6P/L9E (COG0097): GXP74_RS35135 (WP_182455276.1, 179 aa)
- RplI, Ribosomal protein L9 (COG0359): GXP74_RS39760 (WP_182456019.1, 148 aa)
- RplJ, Ribosomal protein L10 (COG0244): GXP74_RS35325 (WP_182455305.1, 187 aa)
- RplK, Ribosomal protein L11 (COG0080): GXP74_RS35335 (WP_182455307.1, 144 aa)
- RplL, Ribosomal protein L7/L12 (COG0222): GXP74_RS35320 (WP_182455304.1, 127 aa)
- RplM, Ribosomal protein L13 (COG0102): GXP74_RS35050 (WP_182455264.1, 147 aa)
- RplN, Ribosomal protein L14 (COG0093): GXP74_RS35160 (WP_030251577.1, 123 aa)
- RplO, Ribosomal protein L15 (COG0200): GXP74_RS35115 (WP_182455273.1, 151 aa)
- RplP, Ribosomal protein L16/L10AE (COG0197): GXP74_RS35175 (WP_030251586.1, 139 aa)
- RplQ, Ribosomal protein L17 (COG0203): GXP74_RS35070 (WP_182455268.1, 160 aa)
- RplR, Ribosomal protein L18 (COG0256): GXP74_RS35130 (WP_182455275.1, 127 aa)
- RplS, Ribosomal protein L19 (COG0335): GXP74_RS32815 (WP_182454889.1, 116 aa)
- RplT, Ribosomal protein L20 (COG0292): GXP74_RS13405 (WP_182451714.1, 131 aa)
- RplU, Ribosomal protein L21 (COG0261): GXP74_RS07880 (WP_182450676.1, 104 aa)
- RplV, Ribosomal protein L22 (COG0091): GXP74_RS35185 (WP_182456856.1, 115 aa)
- RplW, Ribosomal protein L23 (COG0089): GXP74_RS35200 (WP_182455283.1, 109 aa)
- RplX, Ribosomal protein L24 (COG0198): GXP74_RS35155 (WP_030251573.1, 107 aa)
- RplY, Ribosomal protein L25 (general stress protein Ctc) (COG1825): GXP74_RS35680 (WP_182455361.1, 196 aa)
- RpmA, Ribosomal protein L27 (COG0211): GXP74_RS07885 (WP_182450677.1, 85 aa)
- RpmB, Ribosomal protein L28 (COG0227): GXP74_RS32970 (WP_035846000.1, 61 aa)
- RpmC, Ribosomal protein L29 (COG0255): GXP74_RS35170 (WP_182455280.1, 74 aa)
- RpmD, Ribosomal protein L30/L7E (COG1841): GXP74_RS35120 (WP_030251557.1, 60 aa)
- RpmE, Ribosomal protein L31 (COG0254): GXP74_RS33995 (WP_182455090.1, 74 aa)
- RpmF, Ribosomal protein L32 (COG0333): GXP74_RS32930 (WP_030263933.1, 57 aa)
- RpmG, Ribosomal protein L33 (COG0267): GXP74_RS35390 (WP_006604855.1, 54 aa)
- RpmH, Ribosomal protein L34 (COG0230): GXP74_RS39905 (WP_182456056.1, 45 aa)
- RpmI, Ribosomal protein L35 (COG0291): GXP74_RS13400 (WP_182451713.1, 64 aa)
- RpmJ, Ribosomal protein L36 (COG0257): GXP74_RS35090 (WP_009740505.1, 37 aa)
